Valine, leucine, and isoleucine metabolism in Dokdonella koreensis DS 123
Subsystem of EMBL GEMs Dokdonella koreensis DS 123, a genome-scale metabolic model of Dokdonella koreensis DS 123. It holds 20 reactions and 19 genes.
The model file names no subsystems; reactions are grouped by the subsystem or pathway that their identifiers have in BiGG, VMH, KEGG or MetaCyc, so a group may be only a fragment of its pathway.

reaction | equation | compartment | EC | gene rule | PMID
3-hydroxyisobutyryl-CoA hydrolase | H2O + (S)-3-Hydroxyisobutyryl-CoA => CoA + H+ + 3-Hydroxy-2-methylpropanoate | cytosol | 3.1.2.4 | - | -
3-hydroxyisobutyrate dehydrogenase | NAD+ + 3-Hydroxy-2-methylpropanoate => H+ + NADH + (S)-Methylmalonate semialdehyde | cytosol | 1.1.1.35 | WP_067644907.1 or WP_083965662.1 | -
Acetolactate synthase | H+ + 2 Pyruvate => (S)-2-Acetolactate + CO2 | cytosol | 2.2.1.6 | WP_067642678.1 and WP_067642681.1 | -
Ketol-acid reductoisomerase (2,3-dihydroxy-3-methylbutanoate) | (R)-2,3-Dihydroxy-3-methylbutanoate + NADP+ <=> (S)-2-Acetolactate + H+ + NADPH | cytosol | 1.1.1.86 | WP_067642684.1 | -
Acyl CoA dehydrogenase  isobutyryl CoA | O2 + 2 Isobutyryl-CoA => 2 H2O + 2 2-Methylprop-2-enoyl-CoA | cytosol | 1.3.99.2 | WP_067650057.1 | -
Dihydroxy-acid dehydratase (2,3-dihydroxy-3-methylbutanoate) | (R)-2,3-Dihydroxy-3-methylbutanoate => 3-Methyl-2-oxobutanoate + H2O | cytosol | 4.2.1.9 | WP_067648259.1 or WP_067651212.1 | -
2-isopropylmalate synthase | 3-Methyl-2-oxobutanoate + Acetyl-CoA + H2O => 3-Carboxy-3-hydroxy-4-methylpentanoate + CoA + H+ | cytosol | 2.3.3.13 | WP_067642697.1 | -
2-isopropylmalate hydratase | 2-Isopropylmaleate + H2O <=> 3-Carboxy-3-hydroxy-4-methylpentanoate | cytosol | 4.2.1.33 | (WP_067642688.1 and WP_067642691.1) or (WP_067647335.1 and WP_067647338.1) | -
Valine dehydrogenase | H2O + NAD+ + L-Valine <=> 3-Methyl-2-oxobutanoate + H+ + NADH + Ammonium | cytosol | 1.4.1.23, 1.4.1.9 | WP_067645251.1 | -
Valine transaminase | 2-Oxoglutarate + L-Valine <=> 3-Methyl-2-oxobutanoate + L-Glutamate | cytosol | 2.6.1.6 | WP_067642694.1 or WP_067644738.1 | -
Isoleucine transaminase | 2-Oxoglutarate + L-Isoleucine <=> (S)-3-Methyl-2-oxopentanoate + L-Glutamate | cytosol | 2.6.1.42 | WP_067642694.1 or WP_067644738.1 | -
Leucine transaminase (irreversible) | 4-Methyl-2-oxopentanoate + L-Glutamate => 2-Oxoglutarate + L-Leucine | cytosol | 2.6.1.67 | WP_067642694.1 or WP_067644738.1 | -
L leucine dehydrogenase | H2O + L-Leucine + NAD+ <=> 4-Methyl-2-oxopentanoate + H+ + NADH + Ammonium | cytosol | 1.4.1.9 | WP_067645251.1 | -
3-isopropylmalate dehydrogenase | 3-Carboxy-2-hydroxy-4-methylpentanoate + NAD+ => 3-Carboxy-4-methyl-2-oxopentanoate + H+ + NADH | cytosol | 1.1.1.85 | WP_067642687.1 | -
2-Oxo-4-methyl-3-carboxypentanoate decarboxylation | 3-Carboxy-4-methyl-2-oxopentanoate + H+ => 4-Methyl-2-oxopentanoate + CO2 | cytosol | 1.1.1.85 | WP_067642687.1 (can also be spontaneous) | -
3-isopropylmalate dehydratase | 3-Carboxy-2-hydroxy-4-methylpentanoate <=> 2-Isopropylmaleate + H2O | cytosol | 4.2.1.33 | (WP_067642688.1 and WP_067642691.1) or (WP_067647335.1 and WP_067647338.1) | -
L-threonine deaminase | L-Threonine => 2-Oxobutanoate + Ammonium | cytosol | 4.3.1.19 | WP_067650335.1 or WP_067650852.1 | -
2-aceto-2-hydroxybutanoate synthase | 2-Oxobutanoate + H+ + Pyruvate => (S)-2-Aceto-2-hydroxybutanoate + CO2 | cytosol | 2.2.1.6 | WP_067642678.1 and WP_067642681.1 | -
Ketol-acid reductoisomerase (2-Acetolactate) | (S)-2-Aceto-2-hydroxybutanoate + H+ + NADPH <=> (R)-2,3-Dihydroxy-3-methylpentanoate + NADP+ | cytosol | 1.1.1.86 | WP_067642684.1 | -
Dihydroxy-acid dehydratase (2,3-dihydroxy-3-methylpentanoate) | (R)-2,3-Dihydroxy-3-methylpentanoate => (S)-3-Methyl-2-oxopentanoate + H2O | cytosol | 4.2.1.9 | WP_067648259.1 or WP_067651212.1 | -